Tyrosine metabolism - Oceanihabitans sp. IOP_32
KEGG pathway oci00350
Organism: Oceanihabitans sp. IOP_32 (Prokaryotes > Bacteria > Bacteroidota > Oceanihabitans)
The steps and any description are KEGG's general ones. This genome's genes are matched to them by orthology.
Only part of this genome's gene assignments is listed here.
Class: Metabolism > Amino acid metabolism

## Tyrosine degradation, tyrosine => homogentisate (module M00044, partly present)
Step 1: L-Tyrosine <=> 3-(4-Hydroxyphenyl)pyruvate. L-Tyrosine + 2-Oxoglutarate <=> 3-(4-Hydroxyphenyl)pyruvate + L-Glutamate (R00734, EC 2.6.1.1, 2.6.1.9). Catalysed by aspartate aminotransferase: FEZ18_11670, FEZ18_12430; histidinol-phosphate aminotransferase: hisC (FEZ18_13925).
Step 2: 3-(4-Hydroxyphenyl)pyruvate => Homogentisate. 3-(4-Hydroxyphenyl)pyruvate + Oxygen <=> Homogentisate + CO2 (R02521, EC 1.13.11.27). Catalysed by 4-hydroxyphenylpyruvate dioxygenase: hppD (FEZ18_07735).
Step 3: Homogentisate => 4-Maleylacetoacetate. Homogentisate + Oxygen <=> 4-Maleylacetoacetate (R02519, EC 1.13.11.5). Catalysed by homogentisate 1,2-dioxygenase: FEZ18_07730.
Step 4: 4-Maleylacetoacetate => 4-Fumarylacetoacetate. Reaction R03181.
Step 5: 4-Fumarylacetoacetate => Acetoacetate + Fumarate. Acetoacetate + Fumarate <=> 4-Fumarylacetoacetate + H2O (R01364, EC 3.7.1.2). Catalysed by fumarylacetoacetase: fahA (FEZ18_11940).

## Further reactions
  Succinate semialdehyde => Succinate. Succinate semialdehyde + NAD+ + H2O <=> Succinate + NADH + H+ (R00713, EC 1.2.1.16). Catalysed by succinate-semialdehyde dehydrogenase / glutarate-semialdehyde dehydrogenase: FEZ18_01470.
  Succinate semialdehyde => Succinate. Succinate semialdehyde + NADP+ + H2O <=> Succinate + NADPH + H+ (R00714, EC 1.2.1.16, 1.2.1.79). Catalysed by succinate-semialdehyde dehydrogenase / glutarate-semialdehyde dehydrogenase: FEZ18_01470.
